Hydrolases: acting on carbon-sulfur bonds (EC 3.13) in the metabolic network rhea_THEAC of Thermoplasma acidophilum (strain ATCC 25905 / DSM 1728 / JCM 9062 / NBRC 15155 / AMRC-C165)

- adenosylhomocysteinase: S-adenosyl-L-homocysteine + H2O <=> adenosine + L-homocysteine [generic compartment 1]. Genes: Ta0469. EC 3.13.2.1
